MapMan bin: Multi-process regulation > TOR (Target Of Rapamycin) signalling > TORC complex > regulatory component LST8
Species: Oryza alta
Database: MapMan bin assignment (PLAZA 5.0)
Identifier: 27.10.1.3
Parent bin: Multi-process regulation > TOR (Target Of Rapamycin) signalling > TORC complex

Genes assigned to this bin (2):
- GWHGAZTO026005
- GWHGAZTO075944
